# Campylobacter lari MO18

Carbohydrate-active enzymes of this genome, by CAZy family (locus or protein name [GenBank protein]).
Taxonomy ID: 201
Lineage: cellular organisms; Bacteria; Pseudomonadati; Campylobacterota; Epsilonproteobacteria; Campylobacterales; Campylobacteraceae; Campylobacter
Glycoside Hydrolases (GH) in 4 proteins; GlycosylTransferases (GT) in 22 proteins; Carbohydrate Esterases (CE) in 1 proteins; Carbohydrate-Binding Modules (CBM) in 1 proteins

GH23
  UPTC5079_000772 (SlT) [XMD89799.1]
GH23+CBM50
  UPTC5079_000693 (MltD) [XMD89722.1]
GHnc
  UPTC5079_000071 [XMD89142.1]
  UPTC5079_000018 [XMD89091.1]
GT2
  UPTC5079_001281 [XMD90299.1]
  UPTC5079_000320 [XMD89385.1]
  UPTC5079_001279 [XMD90297.1]
  UPTC5079_001277 [XMD90295.1]
GT4
  UPTC5079_001280 [XMD90298.1]
  UPTC5079_001288 (PglJ) [XMD90306.1]
  UPTC5079_001287 (PglH) [XMD90305.1]
  UPTC5079_001290 (PglA) [XMD90308.1]
GT9
  UPTC5079_001263 (WaaF) [XMD90282.1]
  UPTC5079_001283 (WaaC) [XMD90301.1]
GT11
  UPTC5079_001270 [XMD90288.1]
GT19
  UPTC5079_001398 (LpxB) [XMD90414.1]
GT28
  UPTC5079_000803 (MurG) [XMD89829.1]
GT30
  UPTC5079_001024 (KdtA) [XMD90046.1]
GT51
  UPTC5079_001526 (PbpB) [XMD90529.1]
  UPTC5079_001100 (PbpA) [XMD90121.1]
GT66
  UPTC5079_001289 (PglB) [XMD90307.1]
GT107+GT107
  UPTC5079_000327 (KpsC) [XMD89392.1]
GT119
  UPTC5079_000645 (RodA) [XMD89674.1]
  UPTC5079_000608 (FtsW) [XMD89644.1]
GTnc
  UPTC5079_001352 (PseG) [XMD90368.1]
  UPTC5079_000681 [XMD89710.1]
CE11
  UPTC5079_000232 (LpxC) [XMD89299.1]